Pathway: Mismatch repair - Vreelandella neptunia ATCC BAA-805
KEGG pathway hnp03430
Organism: Vreelandella neptunia ATCC BAA-805 (Prokaryotes > Bacteria > other Gammaproteobacteria > Vreelandella)
Projected from a reference pathway through KEGG orthologs, so not all of it need apply to this organism.
Class: Genetic Information Processing > Replication and repair

Genes
mutS (SR894_03070): DNA mismatch repair protein MutS [K03555]
mutL (SR894_07135): DNA mismatch repair endonuclease MutL [K03572]
SR894_07730: ATP-dependent helicase [K03657; EC 5.6.2.4]
SR894_08060: UvrD-helicase domain-containing protein [K03657; EC 5.6.2.4]
uvrD (SR894_21975): DNA helicase II [K03657; EC 5.6.2.4]
sbcB (SR894_01745): exodeoxyribonuclease I [K01141; EC 3.1.11.1]
xseA (SR894_03305): exodeoxyribonuclease VII large subunit [K03601; EC 3.1.11.6]
SR894_20740: exodeoxyribonuclease VII small subunit [K03602; EC 3.1.11.6]
SR894_01855: DHHA1 domain-containing protein [K07462; EC 3.1.-.-]
ssb (SR894_00355): single-stranded DNA-binding protein [K03111]
dnaE (SR894_02135): DNA polymerase III subunit alpha [K02337; EC 2.7.7.7]
dnaN (SR894_22555): DNA polymerase III subunit beta [K02338; EC 2.7.7.7]
dnaX (SR894_12635): DNA polymerase III subunit gamma/tau [K02343; EC 2.7.7.7]
holA (SR894_11190): DNA polymerase III subunit delta [K02340; EC 2.7.7.7]
SR894_07710: DNA polymerase III subunit delta' [K02341; EC 2.7.7.7]
dnaQ (SR894_09930): DNA polymerase III subunit epsilon [K02342; EC 2.7.7.7]
SR894_09970: exonuclease domain-containing protein [K02342; EC 2.7.7.7]
SR894_11130: 3'-5' exonuclease [K02342; EC 2.7.7.7]
SR894_14955: 3'-5' exonuclease [K02342; EC 2.7.7.7]
SR894_15930: DNA polymerase III subunit epsilon [K02342; EC 2.7.7.7]
SR894_16600: 3'-5' exonuclease [K02342; EC 2.7.7.7]
SR894_02290: DNA polymerase III subunit chi [K02339; EC 2.7.7.7]
ligA (SR894_03205): NAD-dependent DNA ligase LigA [K01972; EC 6.5.1.2]
ligB (SR894_22835): NAD-dependent DNA ligase LigB [K01972; EC 6.5.1.2]
